A KEGG organism pathway
Organism: Chamaesiphon minutus (Prokaryotes > Bacteria > Cyanobacteriota > Chamaesiphon)
The steps and any description are KEGG's general ones. This genome's genes are matched to them by orthology.

[Reaction sequence 1]
(1) L-Aspartate => 4-Phospho-L-aspartate. ATP + L-Aspartate <=> ADP + 4-Phospho-L-aspartate (R00480, EC 2.7.2.4). Catalysed by aspartate kinase: Cha6605_3385.
(2) 4-Phospho-L-aspartate => L-Aspartate 4-semialdehyde. L-Aspartate 4-semialdehyde + Orthophosphate + NADP+ <=> 4-Phospho-L-aspartate + NADPH + H+ (R02291, EC 1.2.1.11). Catalysed by aspartate-semialdehyde dehydrogenase: Cha6605_4473.
(3) L-Aspartate 4-semialdehyde => (2S,4S)-4-Hydroxy-2,3,4,5-tetrahydrodipicolinate. L-Aspartate 4-semialdehyde + Pyruvate <=> (2S,4S)-4-Hydroxy-2,3,4,5-tetrahydrodipicolinate + H2O (R10147, EC 4.3.3.7). Catalysed by 4-hydroxy-tetrahydrodipicolinate synthase: Cha6605_4472.
(4) (2S,4S)-4-Hydroxy-2,3,4,5-tetrahydrodipicolinate => 2,3,4,5-Tetrahydrodipicolinate. 2,3,4,5-Tetrahydrodipicolinate + NAD+ + H2O <=> (2S,4S)-4-Hydroxy-2,3,4,5-tetrahydrodipicolinate + NADH + H+ (R04198, EC 1.17.1.8). Catalysed by 4-hydroxy-tetrahydrodipicolinate reductase: Cha6605_3439. Alternatively: 2,3,4,5-Tetrahydrodipicolinate + NADP+ + H2O <=> (2S,4S)-4-Hydroxy-2,3,4,5-tetrahydrodipicolinate + NADPH + H+ (R04199, EC 1.17.1.8). Catalysed by 4-hydroxy-tetrahydrodipicolinate reductase: Cha6605_3439.
(5) 2,3,4,5-Tetrahydrodipicolinate <=> LL-2,6-Diaminoheptanedioate. LL-2,6-Diaminoheptanedioate + 2-Oxoglutarate <=> 2,3,4,5-Tetrahydrodipicolinate + L-Glutamate + H2O (R07613, EC 2.6.1.83). Catalysed by LL-diaminopimelate aminotransferase: Cha6605_3209, Cha6605_4159.
(6) LL-2,6-Diaminoheptanedioate <=> meso-2,6-Diaminoheptanedioate (R02735, EC 5.1.1.7). Catalysed by diaminopimelate epimerase: Cha6605_4144.
(7) meso-2,6-Diaminoheptanedioate => L-Lysine. meso-2,6-Diaminoheptanedioate <=> L-Lysine + CO2 (R00451, EC 4.1.1.20). Catalysed by diaminopimelate decarboxylase: Cha6605_5888, Cha6605_3511.

[Further reactions]
- N-Succinyl-2-L-amino-6-oxoheptanedioate <=> N-Succinyl-LL-2,6-diaminoheptanedioate. N-Succinyl-LL-2,6-diaminoheptanedioate + 2-Oxoglutarate <=> N-Succinyl-2-L-amino-6-oxoheptanedioate + L-Glutamate (R04475, EC 2.6.1.17). Catalysed by acetylornithine/N-succinyldiaminopimelate aminotransferase: Cha6605_3247.
- meso-2,6-Diaminoheptanedioate => UDP-N-acetylmuramoyl-L-alanyl-gamma-D-glutamyl-meso-2,6-diaminopimelate. ATP + UDP-N-acetylmuramoyl-L-alanyl-D-glutamate + meso-2,6-Diaminoheptanedioate <=> ADP + Orthophosphate + UDP-N-acetylmuramoyl-L-alanyl-gamma-D-glutamyl-meso-2,6-diaminopimelate (R02788, EC 6.3.2.13). Catalysed by UDP-N-acetylmuramoyl-L-alanyl-D-glutamate--2,6-diaminopimelate ligase: Cha6605_4006.
- UDP-N-acetylmuramoyl-L-alanyl-gamma-D-glutamyl-meso-2,6-diaminopimelate => UDP-N-acetylmuramoyl-L-alanyl-D-glutamyl-6-carboxy-L-lysyl-D-alanyl-D-alanine. ATP + UDP-N-acetylmuramoyl-L-alanyl-gamma-D-glutamyl-meso-2,6-diaminopimelate + D-Alanyl-D-alanine <=> ADP + Orthophosphate + UDP-N-acetylmuramoyl-L-alanyl-D-glutamyl-6-carboxy-L-lysyl-D-alanyl-D-alanine (R04617, EC 6.3.2.10). Catalysed by UDP-N-acetylmuramoyl-tripeptide--D-alanyl-D-alanine ligase: Cha6605_3787.
- L-Homoserine <=> L-Aspartate 4-semialdehyde. L-Homoserine + NAD+ <=> L-Aspartate 4-semialdehyde + NADH + H+ (R01773, EC 1.1.1.3). Catalysed by homoserine dehydrogenase: Cha6605_5697.
- L-Homoserine <=> L-Aspartate 4-semialdehyde. L-Homoserine + NADP+ <=> L-Aspartate 4-semialdehyde + NADPH + H+ (R01775, EC 1.1.1.3). Catalysed by homoserine dehydrogenase: Cha6605_5697.

[Compounds on the reference map, across all species]
Acetyl-CoA; 2-Oxoglutarate; L-Lysine; L-Aspartate; L-Homoserine; 2-Oxoadipate; L-Aspartate 4-semialdehyde; N6-(L-1,3-Dicarboxypropyl)-L-lysine; LL-2,6-Diaminoheptanedioate; meso-2,6-Diaminoheptanedioate; L-2-Aminoadipate; (R)-2-Hydroxybutane-1,2,4-tricarboxylate; 4-Phospho-L-aspartate; L-2-Amino-6-oxoheptanedioate; 2,3,4,5-Tetrahydrodipicolinate; (Z)-But-1-ene-1,2,4-tricarboxylate; L-2-Aminoadipate 6-semialdehyde; N6-Acetyl-LL-2,6-diaminoheptanedioate; N-Succinyl-LL-2,6-diaminoheptanedioate; N-Succinyl-2-L-amino-6-oxoheptanedioate; UDP-N-acetylmuramoyl-L-alanyl-gamma-D-glutamyl-meso-2,6-diaminopimelate; UDP-N-acetylmuramoyl-L-alanyl-D-glutamyl-6-carboxy-L-lysyl-D-alanyl-D-alanine; alpha-Aminoadipoyl-S-acyl enzyme; N-Acetyl-L-2-amino-6-oxopimelate; L-2-Aminoadipate adenylate; Homoisocitrate; L-Pyrrolysine; LysW-gamma-L-alpha-aminoadipate; LysW-gamma-L-alpha-aminoadipyl 6-phosphate; LysW-gamma-L-alpha-aminoadipate 6-semialdehyde; LysW-gamma-L-lysine; (2S,4S)-4-Hydroxy-2,3,4,5-tetrahydrodipicolinate; (2R,3R)-3-Methylornithine; (2R,3R)-3-Methylornithinyl-N6-lysine; (2R,3R)-3-Methylglutamyl-5-semialdehyde-N6-lysine

Name of this pathway: Lysine biosynthesis - Chamaesiphon minutus
KEGG pathway cmp00300
Class: Metabolism > Amino acid metabolism

[Modules complete in this genome]
- Lysine biosynthesis, DAP aminotransferase pathway, aspartate => lysine (M00527)

[Related pathways]
- Glycolysis / Gluconeogenesis; Citrate cycle (TCA cycle); Alanine, aspartate and glutamate metabolism; Glycine, serine and threonine metabolism; Lysine degradation; Peptidoglycan biosynthesis; Pyruvate metabolism
